Clusters of the STRING functional association network
Organism: Aeromonas enteropelogenes
Each line gives the genes, then the name.

KMK90646.1, KMK90647.1, KMK90648.1, KMK90649.1, KMK90650.1 -> Prokaryotic N-terminal methylation motif, and Calcium ion binding
KMK90634.1, KMK90635.1, KMK90636.1, KMK90638.1, KMK90640.1 -> Mixed, incl. Secretin/TonB, short N-terminal domain, and Tetratricopeptide repeat
KMK98401.1, KMK98402.1, KMK98403.1, KMK98404.1, KMK98405.1, KMK98406.1, KMK98407.1, KMK98408.1, KMK98409.1, KMK98410.1, KMK98411.1, KMK98412.1 -> Type II protein secretion system complex, and T2SS_GspF/T4SS_PilC conserved site
KMK98405.1, KMK98406.1, KMK98407.1, KMK98408.1, KMK98409.1 -> Pilin-like
KMK98569.1, KMK98570.1, KMK98571.1, KMK98572.1, KMK98573.1, KMK98647.1, KMK98574.1, KMK94188.1, KMK94189.1, KMK94190.1, KMK94191.1, KMK94192.1, KMK92079.1, KMK92080.1, KMK92081.1, KMK92082.1, KMK91178.1, KMK90142.1, KMK90143.1 -> Pilus organization, and EF-Hand 1, calcium-binding site
KMK94188.1, KMK94189.1, KMK94190.1, KMK94191.1, KMK94192.1, KMK92079.1, KMK92080.1, KMK92081.1, KMK91178.1, KMK90142.1, KMK90143.1 -> Mixed, incl. Type IV pilus-dependent motility, and Type IV pilus
KMK94188.1, KMK94189.1, KMK94190.1, KMK94191.1, KMK94192.1 -> Type IV pilus, and Type IV pilus assembly
KMK98570.1, KMK98571.1, KMK98572.1, KMK98573.1, KMK98647.1 -> Type IV pilus assembly, and EF-Hand 1, calcium-binding site
KMK98575.1, KMK98576.1, KMK98577.1, KMK98580.1, msrQ, msrP, KMK91343.1 -> Mixed, incl. Protein repair, and Anaerobic electron transport chain
era, rnc, KMK92506.1, lepA, KMK92508.1, KMK92509.1, KMK92510.1, KMK92511.1 -> Mixed, incl. Legionellosis, and mRNA processing
KMK98717.1, KMK98718.1, KMK98443.1, KMK97743.1, KMK97760.1, KMK97521.1, KMK97028.1, KMK97029.1, KMK96061.1, KMK96062.1, KMK96063.1, KMK96242.1, KMK96243.1, KMK96244.1, KMK95379.1, KMK95492.1, KMK95538.1, KMK95540.1, KMK94527.1, KMK94528.1, KMK94531.1, KMK94532.1, KMK94585.1, KMK93190.1, KMK93191.1, KMK93219.1, KMK93494.1, KMK92458.1, KMK91698.1, KMK91537.1, KMK91494.1, KMK90981.1, KMK90982.1, KMK90785.1, KMK90787.1, KMK90682.1, KMK90683.1, KMK90684.1, KMK90693.1, KMK90696.1, KMK90697.1, KMK90229.1, KMK90310.1, KMK90311.1, KMK90312.1, KMK90313.1, KMK90314.1, KMK90315.1, KMK90316.1, KMK90317.1, KMK90318.1, KMK90072.1, KMK90036.1 -> Mixed, incl. Extracellular region, and Alpha/beta hydrolase fold
KMK98443.1, KMK97760.1, KMK97521.1, KMK97028.1, KMK97029.1, KMK96061.1, KMK96062.1, KMK96063.1, KMK96242.1, KMK96243.1, KMK96244.1, KMK95379.1, KMK95492.1, KMK95538.1, KMK95540.1, KMK94585.1, KMK93190.1, KMK93191.1, KMK93494.1, KMK92458.1, KMK91494.1, KMK90981.1, KMK90982.1, KMK90785.1, KMK90787.1, KMK90693.1, KMK90696.1, KMK90697.1, KMK90229.1, KMK90310.1, KMK90311.1, KMK90312.1, KMK90313.1, KMK90314.1, KMK90315.1, KMK90316.1, KMK90317.1, KMK90318.1 -> Mixed, incl. Hydrolase activity, hydrolyzing O-glycosyl compounds, and Lipid catabolic process
KMK98443.1, KMK97760.1, KMK97521.1, KMK96242.1, KMK96243.1, KMK96244.1, KMK95379.1, KMK95492.1, KMK95538.1, KMK95540.1, KMK94585.1, KMK93190.1, KMK93191.1, KMK93494.1, KMK92458.1, KMK91494.1, KMK90981.1, KMK90982.1, KMK90785.1, KMK90787.1, KMK90693.1, KMK90696.1, KMK90697.1 -> Mixed, incl. Hydrolase activity, hydrolyzing O-glycosyl compounds, and Subtilase family
KMK97521.1, KMK95492.1, KMK94585.1, KMK93190.1, KMK93191.1, KMK92458.1, KMK91494.1, KMK90982.1, KMK90785.1, KMK90787.1, KMK90693.1, KMK90696.1, KMK90697.1 -> Mixed, incl. Subtilase family, and DNA catabolic process
KMK94585.1, KMK93190.1, KMK93191.1, KMK92458.1, KMK90785.1, KMK90693.1, KMK90697.1 -> Mixed, incl. Subtilase family, and Peptidase propeptide and YPEB domain
KMK98443.1, KMK97760.1, KMK96242.1, KMK96243.1, KMK96244.1, KMK95379.1, KMK95538.1, KMK95540.1, KMK93494.1, KMK90981.1 -> Mixed, incl. Chitin-binding domain type 3, and Beta-hexosaminidase
KMK97760.1, KMK96244.1, KMK95538.1, KMK95540.1, KMK90981.1 -> Polysaccharide catabolic process, and Beta-hexosaminidase
KMK97028.1, KMK97029.1, KMK90229.1, KMK90310.1, KMK90311.1, KMK90312.1, KMK90313.1, KMK90314.1, KMK90315.1, KMK90316.1, KMK90317.1, KMK90318.1 -> Mixed, incl. Lipid catabolic process, and Cell-cell adhesion
KMK90229.1, KMK90311.1, KMK90312.1, KMK90313.1, KMK90314.1, KMK90315.1 -> Mixed, incl. Cell-cell adhesion, and Bacterial transcriptional repressor
KMK97743.1, KMK94527.1, KMK94528.1, KMK94531.1, KMK94532.1, KMK93219.1, KMK91537.1, KMK90682.1, KMK90683.1, KMK90684.1, KMK90072.1, KMK90036.1 -> Mostly uncharacterized, incl. Spermine metabolic process, and Metallo-peptidase family M12
KMK90682.1, KMK90683.1, KMK90684.1, KMK90072.1, KMK90036.1 -> Mixed, incl. Membrane component of ABC transporter, predicted, and MacB, ATP-binding domain
KMK94527.1, KMK94528.1, KMK94531.1, KMK94532.1, KMK93219.1 -> Mixed, incl. Spermine metabolic process, and Metallo-peptidase family M12
KMK98447.1, KMK97038.1, KMK97039.1, KMK97040.1, KMK97041.1 -> Mixed, incl. Transposition, and DNA integration
KMK98096.1, KMK98097.1, KMK93412.1, KMK93413.1, KMK93091.1, KMK93049.1, KMK93050.1, KMK91500.1, KMK91501.1, KMK91524.1, KMK91525.1, KMK91526.1, KMK91528.1, KMK91529.1, KMK91530.1, KMK90052.1 -> Mostly uncharacterized, incl. Iron ion homeostasis, and Adenylylsulfate kinase activity
KMK93412.1, KMK93413.1, KMK91500.1, KMK91501.1, KMK91524.1, KMK91525.1, KMK91526.1, KMK91528.1, KMK91529.1, KMK91530.1, KMK90052.1 -> Mixed, incl. Iron ion homeostasis, and DNA integration
KMK93412.1, KMK93413.1, KMK91500.1, KMK91501.1, KMK91529.1, KMK91530.1 -> Mixed, incl. Response to heat, and N-acetyltransferase activity
KMK95583.1, KMK95584.1, prmC, prfA, KMK90237.1, prmB -> Mixed, incl. Methyltransferase HemK-like, and Smr domain
KMK98096.1, KMK98097.1, KMK93091.1, KMK93049.1, KMK93050.1 -> Mixed, incl. Adenylylsulfate kinase activity, and Protein of unknown function DUF2750
btuB, KMK98746.1, KMK98747.1, KMK98748.1, KMK98749.1, KMK98750.1, KMK98772.1, KMK98773.1, KMK98774.1, KMK98775.1, KMK98776.1, KMK98777.1, KMK97946.1, KMK97947.1, KMK97949.1, KMK98144.1, KMK98149.1, KMK98048.1, KMK98049.1, KMK98108.1, KMK98110.1, KMK98111.1, KMK98112.1, KMK98113.1, KMK98114.1, KMK98127.1, KMK98128.1, KMK98129.1, KMK97027.1, KMK97043.1, KMK96040.1, KMK96250.1, KMK96254.1, KMK96255.1, KMK96256.1, KMK96257.1, hmuV, KMK92837.1, KMK92885.1, KMK92886.1, KMK92887.1, KMK92888.1, KMK92889.1, KMK92890.1, KMK92891.1, KMK92892.1, KMK92165.1, KMK91518.1, KMK91519.1, KMK90974.1, KMK90975.1, KMK90976.1, KMK90977.1, KMK90978.1, KMK90979.1, KMK90980.1, KMK90798.1, KMK90680.1 -> Mixed, incl. Iron ion transport, and Cobalamin transport
btuB, KMK98746.1, KMK98747.1, KMK98748.1, KMK98749.1, KMK98750.1, KMK98772.1, KMK98773.1, KMK98774.1, KMK98775.1, KMK98776.1, KMK98777.1, KMK97946.1, KMK98108.1, KMK98110.1, KMK98111.1, KMK98112.1, KMK98113.1, KMK98114.1, KMK98127.1, KMK98128.1, KMK98129.1, KMK97043.1, KMK96040.1, KMK96250.1, KMK96254.1, KMK96255.1, KMK96256.1, KMK96257.1, hmuV, KMK92885.1, KMK92886.1, KMK92887.1, KMK92888.1, KMK92889.1, KMK92890.1, KMK92891.1, KMK92892.1, KMK92165.1, KMK91518.1, KMK91519.1, KMK90974.1, KMK90975.1, KMK90976.1, KMK90977.1, KMK90978.1, KMK90979.1, KMK90980.1, KMK90798.1, KMK90680.1 -> Mixed, incl. Iron ion transport, and FecCD transport family
KMK98746.1, KMK98747.1, KMK98748.1, KMK98749.1, KMK98750.1, KMK97946.1, KMK98108.1, KMK98110.1, KMK98111.1, KMK98112.1, KMK96256.1, KMK96257.1, hmuV, KMK92885.1, KMK92886.1, KMK92887.1, KMK92888.1, KMK92889.1, KMK92890.1, KMK92891.1, KMK92892.1, KMK91518.1, KMK91519.1 -> Mixed, incl. Periplasmic binding protein, and FecCD transport family
KMK98746.1, KMK98747.1, KMK98748.1, KMK98749.1, KMK98750.1, KMK97946.1, KMK98108.1, KMK98110.1, KMK98111.1, KMK98112.1, KMK96256.1, KMK96257.1, hmuV, KMK91518.1, KMK91519.1 -> Mixed, incl. ABC transporter, permease protein, BtuC-like, and Periplasmic binding protein
KMK97946.1, KMK98108.1, KMK98110.1, KMK98111.1, KMK98112.1, KMK91518.1, KMK91519.1 -> Mixed, incl. ABC transporter, permease protein, BtuC-like, and Periplasmic binding protein
KMK98746.1, KMK98747.1, KMK98748.1, KMK98749.1, KMK98750.1 -> Mixed, incl. Iron import into cell, and TonB box, conserved site
KMK92886.1, KMK92887.1, KMK92888.1, KMK92889.1, KMK92890.1, KMK92891.1 -> Mixed, incl. Mtb iron assimilation by chelation, and Cobalamin transport
btuB, KMK98772.1, KMK98773.1, KMK98774.1, KMK98775.1, KMK98776.1, KMK98777.1, KMK98127.1, KMK98128.1, KMK98129.1, KMK97043.1, KMK96040.1, KMK96250.1, KMK92165.1, KMK90974.1, KMK90975.1, KMK90976.1, KMK90977.1, KMK90978.1, KMK90979.1, KMK90980.1, KMK90798.1, KMK90680.1 -> Mixed, incl. Siderophore transmembrane transporter activity, and MotA/TolQ/ExbB proton channel
KMK98772.1, KMK98773.1, KMK98774.1, KMK98775.1, KMK98776.1, KMK98777.1, KMK90974.1, KMK90975.1, KMK90976.1, KMK90977.1, KMK90978.1, KMK90979.1, KMK90980.1 -> Mixed, incl. MotA/TolQ/ExbB proton channel, and TonB, C-terminal
KMK90975.1, KMK90976.1, KMK90977.1, KMK90978.1, KMK90979.1, KMK90980.1 -> Mixed, incl. MotA/TolQ/ExbB proton channel, and TonB, C-terminal
KMK98772.1, KMK98773.1, KMK98774.1, KMK98775.1, KMK98776.1 -> MotA/TolQ/ExbB proton channel, and Signal-anchor
btuB, KMK98127.1, KMK98128.1, KMK98129.1, KMK92165.1, KMK90798.1 -> Gram-negative bacterial TonB protein C-terminal, and Outer membrane protein beta-barrel family
